# Biosynthesis of various plant secondary metabolites - Pseudomonas shahriarae
KEGG pathway pshh00999
Organism: Pseudomonas shahriarae (Prokaryotes > Bacteria > other Gammaproteobacteria > Pseudomonas)
The steps and any description are KEGG's general ones. This genome's genes are matched to them by orthology.
Class: Metabolism > Biosynthesis of other secondary metabolites

Reactions
* L-Methionine => S-Adenosyl-L-methionine. Orthophosphate + Diphosphate + S-Adenosyl-L-methionine <=> ATP + L-Methionine + H2O (R00177, EC 2.5.1.6). Catalysed by S-adenosylmethionine synthetase: metK (HU773_026090).
* cis-beta-D-Glucosyl-2-hydroxycinnamate => cis-2-Hydroxycinnamate. cis-beta-D-Glucosyl-2-hydroxycinnamate + H2O <=> cis-2-Hydroxycinnamate + D-Glucose (R04998, EC 3.2.1.21). Catalysed by beta-glucosidase: bglX (HU773_007285).
* 3-Dehydroshikimate => 3,5-Dehydroshikimate. 3-Dehydroshikimate + NADP+ <=> 3,5-Dehydroshikimate + NADPH + H+ (R12885, EC 1.1.1.25). Catalysed by shikimate dehydrogenase: aroE (HU773_001090), HU773_017360.
